Glycolysis / Gluconeogenesis in unclassified Lachnospiraceae (metagenomic species pangenome msp_0550)
Subsystem of Gut microbiome atlas model msp_0550, a genome-scale metabolic model of unclassified Lachnospiraceae (metagenomic species pangenome msp_0550). It holds 19 reactions.
The model file names no subsystems; reactions are grouped by the subsystem or pathway that their identifiers have in BiGG, VMH, KEGG or MetaCyc, so a group may be only a fragment of its pathway.

1. ATP:oxaloacetate carboxy-lyase (transphosphorylating) (rxn00247), EC 4.1.1.49
   ATP + Oxaloacetate + H+ -> ADP + CO2 + Phosphoenolpyruvate  (cytosol)

2. ATP:pyruvate O2-phosphotransferase (rxn00148), EC 2.7.1.40
   ADP + Phosphoenolpyruvate -> ATP + Pyruvate  (cytosol)

3. pyruvate:thiamin diphosphate acetaldehydetransferase (rxn00011), EC 1.2.4.1, 2.2.1.6, 4.1.1.1
   Pyruvate + TPP + H+ -> CO2 + 2-Hydroxyethyl-ThPP  (cytosol)

4. 2-(alpha-Hydroxyethyl)thiamine diphosphate:lipoamide (rxn02342), EC 1.2.4.1
   Lipoamide + 2-Hydroxyethyl-ThPP -> TPP + S-Acetyldihydrolipoamide  (cytosol)

5. acetyl-CoA:enzyme N6-(dihydrolipoyl)lysine S-acetyltransferase (rxn01871), EC 2.3.1.12
   Acetyl-CoA + Dihydrolipoamide <-> CoA + S-Acetyldihydrolipoamide  (cytosol)

6. (S)-Lactate:NAD+ oxidoreductase (rxn00499), EC 1.1.1.27
   NADH + Pyruvate + H+ -> NAD + L-Lactate  (cytosol)

7. pyruvate:ferredoxin 2-oxidoreductase (CoA-acetylating) (rxn13974), EC 1.2.7.1
   CoA + Pyruvate + 2 Oxidizedferredoxin -> CO2 + Acetyl-CoA + 2 H+ + 2 Reducedferredoxin  (cytosol)

8. 2-Phospho-D-glycerate hydro-lyase (rxn00459), EC 4.2.1.11
   2-Phospho-D-glycerate <-> H2O + Phosphoenolpyruvate  (cytosol)

9. Ethanol:NAD+ oxidoreductase (rxn00543), EC 1.1.1.1, 1.1.1.71
   NAD + Ethanol <-> NADH + H+ + Acetaldehyde  (cytosol)

10. alpha-D-Glucose 1-phosphate 1,6-phosphomutase (rxn00704), EC 5.4.2.2, 5.4.2.5
   Glucose-1-phosphate <-> D-glucose-6-phosphate  (cytosol)

11. alpha-D-Glucose 6-phosphate ketol-isomerase (rxn01977), EC 5.1.3.15, 5.3.1.9
   D-glucose-6-phosphate <-> beta-D-Glucose 6-phosphate  (cytosol)

12. beta-D-Glucose 6-phosphate ketol-isomerase (rxn02380), EC 5.3.1.9
   beta-D-Glucose 6-phosphate <-> D-fructose-6-phosphate  (cytosol)

13. D-Glyceraldehyde-3-phosphate ketol-isomerase (rxn00747), EC 5.3.1.1
   Glyceraldehyde3-phosphate <-> Glycerone-phosphate  (cytosol)

14. D-Glyceraldehyde-3-phosphate:NAD+ oxidoreductase(phosphorylating) (rxn00781), EC 1.2.1.12, 1.2.1.13, 1.2.1.59
   NAD + Phosphate + Glyceraldehyde3-phosphate <-> NADH + 1,3-Bisphospho-D-glycerate  (cytosol)

15. ATP:3-phospho-D-glycerate 1-phosphotransferase (rxn01100), EC 2.7.2.3
   ADP + 1,3-Bisphospho-D-glycerate -> ATP + H+ + 3-Phosphoglycerate  (cytosol)

16. 2-Phospho-D-glycerate 2,3-phosphomutase (rxn01106), EC 5.4.2.1, 5.4.2.4
   2-Phospho-D-glycerate <-> 3-Phosphoglycerate  (cytosol)

17. alpha-D-Glucose 1-epimerase (rxn01171), EC 5.1.3.3
   D-Glucose <-> beta-D-Glucose  (cytosol)

18. ATP:D-glucose 6-phosphotransferase (rxn01169), EC 2.7.1.1, 2.7.1.2
   ATP + beta-D-Glucose -> ADP + beta-D-Glucose 6-phosphate  (cytosol)

19. Protein-N(pai)-phosphohistidine:sugar N(pai)-phosphotransferase (rxn06231), EC 2.7.1.69
   D-Glucose + H+ + Protein N-pros-phosphohistidine -> D-glucose-6-phosphate + Protein histidine  (cytosol)